One subsystem of EMBL GEMs Thermus amyloliquefaciens YIM 77409, a genome-scale metabolic model of Thermus amyloliquefaciens YIM 77409: 61 reactions and 15 genes.
The model file names no subsystems; reactions are grouped by the subsystem or pathway that their identifiers have in BiGG, VMH, KEGG or MetaCyc, so a group may be only a fragment of its pathway.

reaction | equation | compartment | EC | gene rule | PMID
1,2 diacylglycerol transport via flipping (periplasm to cytoplasm, n-C12:0) | 1,2-Diacyl-sn-glycerol (didodecanoyl, n-C12:0) [periplasm] -> 1,2-Diacyl-sn-glycerol (didodecanoyl, n-C12:0) [cytosol] | several | - | - | -
1,2 diacylglycerol transport via flipping (periplasm to cytoplasm, n-C14:0) | 1,2-Diacyl-sn-glycerol (ditetradecanoyl, n-C14:0) [periplasm] -> 1,2-Diacyl-sn-glycerol (ditetradecanoyl, n-C14:0) [cytosol] | several | - | - | -
1,2 diacylglycerol transport via flipping (periplasm to cytoplasm, n-C14:1) | 1,2-Diacyl-sn-glycerol (ditetradec-7-enoyl, n-C14:1) [periplasm] -> 1,2-Diacyl-sn-glycerol (ditetradec-7-enoyl, n-C14:1) [cytosol] | several | - | - | -
1,2 diacylglycerol transport via flipping (periplasm to cytoplasm, n-C16:0) | 1,2-Diacyl-sn-glycerol (dihexadecanoyl, n-C16:0) [periplasm] -> 1,2-Diacyl-sn-glycerol (dihexadecanoyl, n-C16:0) [cytosol] | several | - | - | -
1,2 diacylglycerol transport via flipping (periplasm to cytoplasm, n-C16:1) | 1,2-Diacyl-sn-glycerol (dihexadec-9-enoyl, n-C16:1) [periplasm] -> 1,2-Diacyl-sn-glycerol (dihexadec-9-enoyl, n-C16:1) [cytosol] | several | - | - | -
1,2 diacylglycerol transport via flipping (periplasm to cytoplasm, n-C18:0) | 1,2-Diacyl-sn-glycerol (dioctadecanoyl, n-C18:0) [periplasm] -> 1,2-Diacyl-sn-glycerol (dioctadecanoyl, n-C18:0) [cytosol] | several | - | - | -
1,2 diacylglycerol transport via flipping (periplasm to cytoplasm, n-C18:1) | 1,2-Diacyl-sn-glycerol (dioctadec-11-enoyl, n-C18:1) [periplasm] -> 1,2-Diacyl-sn-glycerol (dioctadec-11-enoyl, n-C18:1) [cytosol] | several | - | - | -
2-Acyl-sn-glycero-3-phosphoethanolamine (n-C12:0) transporter via facilitated diffusion (periplasm) | 2-Acyl-sn-glycero-3-phosphoethanolamine (n-C12:0) [periplasm] -> 2-Acyl-sn-glycero-3-phosphoethanolamine (n-C12:0) [cytosol] | several | - | - | -
2-Acyl-sn-glycero-3-phosphoethanolamine (n-C14:0) transporter via facilitated diffusion (periplasm) | 2-Acyl-sn-glycero-3-phosphoethanolamine (n-C14:0) [periplasm] -> 2-Acyl-sn-glycero-3-phosphoethanolamine (n-C14:0) [cytosol] | several | - | - | -
2-Acyl-sn-glycero-3-phosphoethanolamine (n-C14:1) transporter via facilitated diffusion (periplasm) | 2-Acyl-sn-glycero-3-phosphoethanolamine (n-C14:1) [periplasm] -> 2-Acyl-sn-glycero-3-phosphoethanolamine (n-C14:1) [cytosol] | several | - | - | -
2-Acyl-sn-glycero-3-phosphoethanolamine (n-C16:0) transporter via facilitated diffusion (periplasm) | 2-Acyl-sn-glycero-3-phosphoethanolamine (n-C16:0) [periplasm] -> 2-Acyl-sn-glycero-3-phosphoethanolamine (n-C16:0) [cytosol] | several | - | - | -
2-Acyl-sn-glycero-3-phosphoethanolamine (n-C16:1) transporter via facilitated diffusion (periplasm) | 2-Acyl-sn-glycero-3-phosphoethanolamine (n-C16:1) [periplasm] -> 2-Acyl-sn-glycero-3-phosphoethanolamine (n-C16:1) [cytosol] | several | - | - | -
2-Acyl-sn-glycero-3-phosphoethanolamine (n-C18:0) transporter via facilitated diffusion (periplasm) | 2-Acyl-sn-glycero-3-phosphoethanolamine (n-C18:0) [periplasm] -> 2-Acyl-sn-glycero-3-phosphoethanolamine (n-C18:0) [cytosol] | several | - | - | -
2-Acyl-sn-glycero-3-phosphoglycerol (n-C14:0) transporter via facilitated diffusion (periplasm) | 2-Acyl-sn-glycero-3-phosphoglycerol (n-C14:0) [periplasm] -> 2-Acyl-sn-glycero-3-phosphoglycerol (n-C14:0) [cytosol] | several | - | - | -
2-Acyl-sn-glycero-3-phosphoglycerol (n-C14:1) transporter via facilitated diffusion (periplasm) | 2-Acyl-sn-glycero-3-phosphoglycerol (n-C14:1) [periplasm] -> 2-Acyl-sn-glycero-3-phosphoglycerol (n-C14:1) [cytosol] | several | - | - | -
2-Acyl-sn-glycero-3-phosphoglycerol (n-C18:0) transporter via facilitated diffusion (periplasm) | 2-Acyl-sn-glycero-3-phosphoglycerol (n-C18:0) [periplasm] -> 2-Acyl-sn-glycero-3-phosphoglycerol (n-C18:0) [cytosol] | several | - | - | -
4 hydroxyphenylacetate transport in via proton symport periplasm | H+ [periplasm] + 4-Hydroxyphenylacetate [periplasm] -> H+ [cytosol] + 4-Hydroxyphenylacetate [cytosol] | several | - | WP_038058876.1 | -
4-hydroxy-L-threonine transport | H+ [periplasm] + 4-Hydroxy-L-threonine [periplasm] <-> 4-Hydroxy-L-threonine [cytosol] + H+ [cytosol] | several | - | - | -
Acetate reversible transport via proton symport (periplasm) | Acetate [periplasm] + H+ [periplasm] <-> Acetate [cytosol] + H+ [cytosol] | several | - | WP_038056194.1 | -
Na+/Acetate symport (periplasm) | Acetate [periplasm] + Sodium [periplasm] <-> Acetate [cytosol] + Sodium [cytosol] | several | - | WP_038056194.1 | -
Butyrate transport via proton symport, reversible (periplasm) | Butyrate (n-C4:0) [periplasm] + H+ [periplasm] <-> Butyrate (n-C4:0) [cytosol] + H+ [cytosol] | several | - | WP_038056194.1 | -
Butyrate transport via sodium symport (periplasm) | Butyrate (n-C4:0) [periplasm] + Sodium [periplasm] -> Butyrate (n-C4:0) [cytosol] + Sodium [cytosol] | several | - | WP_038056194.1 | -
Iron (II) transport via ABC system (GTP) (periplasm) | GTP [cytosol] + H2O [cytosol] + Fe2+ [periplasm] -> Fe2+ [cytosol] + GDP [cytosol] + H+ [cytosol] + Phosphate [cytosol] | several | - | WP_038056030.1 | -
Iron (III) transport via ABC system (GTP) (periplasm) | GTP [cytosol] + H2O [cytosol] + Fe3+ [periplasm] -> Fe3+ [cytosol] + GDP [cytosol] + H+ [cytosol] + Phosphate [cytosol] | several | - | WP_038056030.1 | -
Enterochelin transport (secretion) | Enterochelin [cytosol] + H+ [periplasm] -> H+ [cytosol] + Enterochelin [periplasm] | several | - | WP_038058196.1 | -
Glycerol transport via channel (periplasm) | Glycerol [cytosol] <-> Glycerol [periplasm] | several | - | none (spontaneous) | -
H2O transport via diffusion (periplasm) | H2O [periplasm] <-> H2O [cytosol] | several | - | none (spontaneous) | -
Hexanoate transport via proton symport, reversible (periplasm) | H+ [periplasm] + Hexanoate (n-C6:0) [periplasm] <-> H+ [cytosol] + Hexanoate (n-C6:0) [cytosol] | several | - | - | -
L-isoleucine transport via ABC system (periplasm) | ATP [cytosol] + H2O [cytosol] + L-Isoleucine [periplasm] -> ADP [cytosol] + H+ [cytosol] + L-Isoleucine [cytosol] + Phosphate [cytosol] | several | - | WP_038055808.1 and WP_038055811.1 and WP_038055913.1 and WP_038056515.1 and WP_038056643.1 | -
L-isoleucine reversible transport via proton symport (periplasm) | H+ [periplasm] + L-Isoleucine [periplasm] <-> H+ [cytosol] + L-Isoleucine [cytosol] | several | - | - | -
L-leucine transport via ABC system (periplasm) | ATP [cytosol] + H2O [cytosol] + L-Leucine [periplasm] -> ADP [cytosol] + H+ [cytosol] + L-Leucine [cytosol] + Phosphate [cytosol] | several | - | WP_038055808.1 and WP_038055811.1 and WP_038055913.1 and WP_038056515.1 and WP_038056643.1 | -
L-leucine reversible transport via proton symport (periplasm) | H+ [periplasm] + L-Leucine [periplasm] <-> H+ [cytosol] + L-Leucine [cytosol] | several | - | - | -
L-lysine transport via ABC system (periplasm) | ATP [cytosol] + H2O [cytosol] + L-Lysine [periplasm] -> ADP [cytosol] + H+ [cytosol] + L-Lysine [cytosol] + Phosphate [cytosol] | several | 3.6.3.21 | WP_038055878.1 and WP_038058977.1 | -
Phosphatidate transport via ABC system (n-C12:0, periplasm) | ATP [cytosol] + H2O [cytosol] + 1,2-didodecanoyl-sn-glycerol 3-phosphate [cytosol] -> ADP [cytosol] + H+ [cytosol] + Phosphate [cytosol] + 1,2-didodecanoyl-sn-glycerol 3-phosphate [periplasm] | several | - | WP_038055798.1 or WP_081914547.1 | -
Phosphatidate transport via ABC system (n-C14:0, periplasm) | ATP [cytosol] + H2O [cytosol] + 1,2-ditetradecanoyl-sn-glycerol 3-phosphate [cytosol] -> ADP [cytosol] + H+ [cytosol] + Phosphate [cytosol] + 1,2-ditetradecanoyl-sn-glycerol 3-phosphate [periplasm] | several | - | WP_038055798.1 or WP_081914547.1 | -
Phosphatidate transport via ABC system (n-C14:1, periplasm) | ATP [cytosol] + H2O [cytosol] + 1,2-ditetradec-7-enoyl-sn-glycerol 3-phosphate [cytosol] -> ADP [cytosol] + H+ [cytosol] + Phosphate [cytosol] + 1,2-ditetradec-7-enoyl-sn-glycerol 3-phosphate [periplasm] | several | - | WP_038055798.1 or WP_081914547.1 | -
Phosphatidate transport via ABC system (n-C16:0, periplasm) | ATP [cytosol] + H2O [cytosol] + 1,2-dihexadecanoyl-sn-glycerol 3-phosphate [cytosol] -> ADP [cytosol] + H+ [cytosol] + Phosphate [cytosol] + 1,2-dihexadecanoyl-sn-glycerol 3-phosphate [periplasm] | several | - | WP_038055798.1 or WP_081914547.1 | -
Phosphatidate transport via ABC system (n-C16:1, periplasm) | ATP [cytosol] + H2O [cytosol] + 1,2-dihexadec-9-enoyl-sn-glycerol 3-phosphate [cytosol] -> ADP [cytosol] + H+ [cytosol] + Phosphate [cytosol] + 1,2-dihexadec-9-enoyl-sn-glycerol 3-phosphate [periplasm] | several | - | WP_038055798.1 or WP_081914547.1 | -
Phosphatidate transport via ABC system (n-C18:0, periplasm) | ATP [cytosol] + H2O [cytosol] + 1,2-dioctadecanoyl-sn-glycerol 3-phosphate [cytosol] -> ADP [cytosol] + H+ [cytosol] + Phosphate [cytosol] + 1,2-dioctadecanoyl-sn-glycerol 3-phosphate [periplasm] | several | - | WP_038055798.1 or WP_081914547.1 | -
Phosphatidate transport via ABC system (n-C18:1, periplasm) | ATP [cytosol] + H2O [cytosol] + 1,2-dioctadec-11-enoyl-sn-glycerol 3-phosphate [cytosol] -> ADP [cytosol] + H+ [cytosol] + Phosphate [cytosol] + 1,2-dioctadec-11-enoyl-sn-glycerol 3-phosphate [periplasm] | several | - | WP_038055798.1 or WP_081914547.1 | -
Phosphatidylethanolamine transport via ABC system (n-C12:0, periplasm) | ATP [cytosol] + H2O [cytosol] + Phosphatidylethanolamine (didodecanoyl, n-C12:0) [cytosol] -> ADP [cytosol] + H+ [cytosol] + Phosphate [cytosol] + Phosphatidylethanolamine (didodecanoyl, n-C12:0) [periplasm] | several | - | WP_038055798.1 or WP_081914547.1 | -
Phosphatidylethanolamine transport via ABC system (n-C14:0, periplasm) | ATP [cytosol] + H2O [cytosol] + Phosphatidylethanolamine (ditetradecanoyl, n-C14:0) [cytosol] -> ADP [cytosol] + H+ [cytosol] + Phosphate [cytosol] + Phosphatidylethanolamine (ditetradecanoyl, n-C14:0) [periplasm] | several | - | WP_038055798.1 or WP_081914547.1 | -
Phosphatidylethanolamine transport via ABC system (n-C14:1, periplasm) | ATP [cytosol] + H2O [cytosol] + Phosphatidylethanolamine (ditetradec-7-enoyl, n-C14:1) [cytosol] -> ADP [cytosol] + H+ [cytosol] + Phosphate [cytosol] + Phosphatidylethanolamine (ditetradec-7-enoyl, n-C14:1) [periplasm] | several | - | WP_038055798.1 or WP_081914547.1 | -
Phosphatidylethanolamine transport via ABC system (n-C16:0, periplasm) | ATP [cytosol] + H2O [cytosol] + Phosphatidylethanolamine (dihexadecanoyl, n-C16:0) [cytosol] -> ADP [cytosol] + H+ [cytosol] + Phosphate [cytosol] + Phosphatidylethanolamine (dihexadecanoyl, n-C16:0) [periplasm] | several | - | WP_038055798.1 or WP_081914547.1 | -
Phosphatidylethanolamine transport via ABC system (n-C16:1, periplasm) | ATP [cytosol] + H2O [cytosol] + Phosphatidylethanolamine (dihexadec-9enoyl, n-C16:1) [cytosol] -> ADP [cytosol] + H+ [cytosol] + Phosphate [cytosol] + Phosphatidylethanolamine (dihexadec-9enoyl, n-C16:1) [periplasm] | several | - | WP_038055798.1 or WP_081914547.1 | -
Phosphatidylethanolamine transport via ABC system (n-C18:0, periplasm) | ATP [cytosol] + H2O [cytosol] + Phosphatidylethanolamine (dioctadecanoyl, n-C18:0) [cytosol] -> ADP [cytosol] + H+ [cytosol] + Phosphate [cytosol] + Phosphatidylethanolamine (dioctadecanoyl, n-C18:0) [periplasm] | several | - | WP_038055798.1 or WP_081914547.1 | -
Phosphatidylglycerol transport via ABC system (n-C12:0, periplasm) | ATP [cytosol] + H2O [cytosol] + Phosphatidylglycerol (didodecanoyl, n-C12:0) [cytosol] -> ADP [cytosol] + H+ [cytosol] + Phosphate [cytosol] + Phosphatidylglycerol (didodecanoyl, n-C12:0) [periplasm] | several | - | WP_038055798.1 or WP_081914547.1 | -
Phosphatidylglycerol transport via ABC system (n-C14:0, periplasm) | ATP [cytosol] + H2O [cytosol] + Phosphatidylglycerol (ditetradecanoyl, n-C14:0) [cytosol] -> ADP [cytosol] + H+ [cytosol] + Phosphate [cytosol] + Phosphatidylglycerol (ditetradecanoyl, n-C14:0) [periplasm] | several | - | WP_038055798.1 or WP_081914547.1 | -
Phosphatidylglycerol transport via ABC system (n-C14:1, periplasm) | ATP [cytosol] + H2O [cytosol] + Phosphatidylglycerol (ditetradec-7-enoyl, n-C14:1) [cytosol] -> ADP [cytosol] + H+ [cytosol] + Phosphate [cytosol] + Phosphatidylglycerol (ditetradec-7-enoyl, n-C14:1) [periplasm] | several | - | WP_038055798.1 or WP_081914547.1 | -
Phosphatidylglycerol transport via ABC system (n-C16:0, periplasm) | ATP [cytosol] + H2O [cytosol] + Phosphatidylglycerol (dihexadecanoyl, n-C16:0) [cytosol] -> ADP [cytosol] + H+ [cytosol] + Phosphate [cytosol] + Phosphatidylglycerol (dihexadecanoyl, n-C16:0) [periplasm] | several | - | WP_038055798.1 or WP_081914547.1 | -
Phosphatidylglycerol transport via ABC system (n-C16:1, periplasm) | ATP [cytosol] + H2O [cytosol] + Phosphatidylglycerol (dihexadec-9-enoyl, n-C16:1) [cytosol] -> ADP [cytosol] + H+ [cytosol] + Phosphate [cytosol] + Phosphatidylglycerol (dihexadec-9-enoyl, n-C16:1) [periplasm] | several | - | WP_038055798.1 or WP_081914547.1 | -
Phosphatidylglycerol transport via ABC system (n-C18:0, periplasm) | ATP [cytosol] + H2O [cytosol] + Phosphatidylglycerol (dioctadecanoyl, n-C18:0) [cytosol] -> ADP [cytosol] + H+ [cytosol] + Phosphate [cytosol] + Phosphatidylglycerol (dioctadecanoyl, n-C18:0) [periplasm] | several | - | WP_038055798.1 or WP_081914547.1 | -
Phosphatidylglycerol transport via ABC system (n-C18:1, periplasm) | ATP [cytosol] + H2O [cytosol] + Phosphatidylglycerol (dioctadec-11-enoyl, n-C18:1) [cytosol] -> ADP [cytosol] + H+ [cytosol] + Phosphate [cytosol] + Phosphatidylglycerol (dioctadec-11-enoyl, n-C18:1) [periplasm] | several | - | WP_038055798.1 or WP_081914547.1 | -
Phosphatidylglycerophosphate transport via ABC system (n-C18:0, periplasm) | ATP [cytosol] + H2O [cytosol] + Phosphatidylglycerophosphate (dioctadecanoyl, n-C18:0) [cytosol] -> ADP [cytosol] + H+ [cytosol] + Phosphate [cytosol] + Phosphatidylglycerophosphate (dioctadecanoyl, n-C18:0) [periplasm] | several | - | WP_038055798.1 or WP_081914547.1 | -
H+/Propionate symporter (periplasm) | H+ [periplasm] + Propionate (n-C3:0) [periplasm] -> H+ [cytosol] + Propionate (n-C3:0) [cytosol] | several | - | WP_038056194.1 | -
Na+/Propionate symporter (periplasm) | Sodium [periplasm] + Propionate (n-C3:0) [periplasm] -> Sodium [cytosol] + Propionate (n-C3:0) [cytosol] | several | - | WP_038056194.1 | -
Pyruvate reversible transport via proton symport (periplasm) | H+ [periplasm] + Pyruvate [periplasm] <-> H+ [cytosol] + Pyruvate [cytosol] | several | - | WP_038056194.1 | -
Pyruvate transport via sodium symport | Sodium [periplasm] + Pyruvate [periplasm] -> Sodium [cytosol] + Pyruvate [cytosol] | several | - | WP_038056194.1 | -
Vanillateproton symport transport | H+ [periplasm] + Vanillate [periplasm] <-> H+ [cytosol] + Vanillate [cytosol] | several | - | WP_038056546.1 | -
Melibiose transport in via symport (periplasm) | H+ [periplasm] + Melibiose [periplasm] -> H+ [cytosol] + Melibiose [cytosol] | several | - | WP_038057750.1 | -
Melibiose transport in via antiport (periplasm) | Melibiose [cytosol] + H+ [periplasm] -> H+ [cytosol] + Melibiose [periplasm] | several | - | - | -

Genes: WP_038058876.1, WP_038056194.1, WP_038056030.1, WP_038058196.1, WP_038055808.1, WP_038055811.1, WP_038055913.1, WP_038056515.1, WP_038056643.1, WP_038055878.1, WP_038058977.1, WP_038057750.1, WP_038055798.1, WP_081914547.1, WP_038056546.1

Subsystem: Transport, Inner Membrane